Organism: Buttiauxella 3AFRM03, genome GCF_003675305.1 (Gammaproteobacteria); 4 of 4 orthologous groups of one pathway present.

- SerA, Phosphoglycerate dehydrogenase (COG0111; EC 1.1.1.95): D8682_RS07075 (WP_121813913.1, 313 aa), D8682_RS19460 (WP_064543617.1, 412 aa), D8682_RS22450 (WP_121815175.1, 376 aa)
- SerC, Phosphoserine aminotransferase (COG1932; EC 2.6.1.52): D8682_RS07625 (WP_121813952.1, 361 aa)
- SerB, Phosphoserine phosphatase (COG0560; EC 3.1.3.3): D8682_RS09935 (WP_121814182.1, 330 aa), D8682_RS18785 (WP_064543357.1, 325 aa), D8682_RS21340 (WP_064544381.1, 212 aa)
- GlyA, Glycine/serine hydroxymethyltransferase (COG0112; EC 2.1.2.1): D8682_RS21385 (WP_121815087.1, 417 aa)

Pathway or system: Serine biosynthesis.
